Organism: Commensalibacter intestini. Proteins placed by automatic annotation (unreviewed entries).

Sub-pathway: thiamine phosphate from 4-amino-2-methyl-5-diphosphomethylpyrimidine and 4-methyl-5-(2-phosphoethyl)-thiazole
Step 1 of 1: thiamine phosphate synthase (EC 2.5.1.3). Genes: thiE (HK18_05740, A0A251ZW77)
  2-(2-carboxy-4-methylthiazol-5-yl)ethyl phosphate + 4-amino-2-methyl-5-(diphosphooxymethyl)pyrimidine + 2 H(+) = thiamine phosphate + CO2 + diphosphate [RHEA:47848]
  2-[(2R,5Z)-2-carboxy-4-methylthiazol-5(2H)-ylidene]ethyl phosphate + 4-amino-2-methyl-5-(diphosphooxymethyl)pyrimidine + 2 H(+) = thiamine phosphate + CO2 + diphosphate [RHEA:47844]
  4-methyl-5-(2-phosphooxyethyl)-thiazole + 4-amino-2-methyl-5-(diphosphooxymethyl)pyrimidine + H(+) = thiamine phosphate + diphosphate [RHEA:22328]

Sub-pathway: thiamine diphosphate from thiamine phosphate
Step 1 of 1: thiamine-phosphate kinase (EC 2.7.4.16). Genes: thiL (HK18_01990, A0A251ZXF3)
  thiamine phosphate + ATP = thiamine diphosphate + ADP [RHEA:15913]

Pathway: thiamine diphosphate biosynthesis (cofactor biosynthesis) in Commensalibacter intestini.
